Valine, leucine and isoleucine degradation in Paraburkholderia caryophylli Ballard 720
Subsystem of EMBL GEMs Paraburkholderia caryophylli Ballard 720, a genome-scale metabolic model of Paraburkholderia caryophylli Ballard 720. It holds 5 reactions and 4 genes.
The model file names no subsystems; reactions are grouped by the subsystem or pathway that their identifiers have in BiGG, VMH, KEGG or MetaCyc, so a group may be only a fragment of its pathway.

- H2O + 2-Methylprop-2-enoyl-CoA -> (S)-3-Hydroxyisobutyryl-CoA in the cytosol. 3-hydroxyacyl-CoA dehydratase (3-hydroxyisobutyryl-CoA) (mitochondria) (EC 4.2.1.17), no gene assigned.
- H2O + Trans-2-Methylbut-2-enoyl-CoA <-> (S)-3-Hydroxy-2-methylbutyryl-CoA in the cytosol. 2 Methylprop 2 enoyl CoA  2 Methylbut 2 enoyl CoA (EC 4.2.1.17), encoded by U0034_RS11660 [WP_085227767_1].
- NAD+ + (S)-3-Hydroxy-2-methylbutyryl-CoA <-> H+ + NADH + 2-Methyl-3-acetoacetyl-CoA in the cytosol. 3 hydroxyacyl CoA dehydrogenase  2 Methylacetoacetyl CoA (EC 1.1.1.35), encoded by U0034_RS12585 [WP_085227936_1].
- CoA + 2-Methyl-3-acetoacetyl-CoA -> Acetyl-CoA + Propanoyl-CoA in the cytosol. 2-Methylacetyl-CoA thiolase (EC 2.3.1.9), encoded by U0034_RS12590 [WP_085227937_1] or U0034_RS00135 [WP_085229267_1].
- (S)-3-Methyl-2-oxopentanoate + CoA + NAD+ -> CO2 + NADH + 2-Methylbutanoyl-CoA in the cytosol. 2-oxoisovalerate dehydrogenase (acylating; 3-methyl-2-oxopentanoate) (EC 1.2.1.25), no gene assigned.

Genes: U0034_RS11660, U0034_RS12585, U0034_RS12590, U0034_RS00135